Organism: Hoylesella enoeca. Proteins placed by automatic annotation (unreviewed entries).

Other members. Genes: AS203_09220 (A0A0S2KLS9)

Pathway: L-methionine biosynthesis via salvage pathway (amino-acid biosynthesis) in Hoylesella enoeca.
